# One carbon pool by folate - Prunus mume (Japanese apricot)
KEGG pathway pmum00670
Organism: Prunus mume (Japanese apricot) (Eukaryotes > Plants > Eudicots > Rose family)
Projected from a reference pathway through KEGG orthologs, so not all of it need apply to this organism.
Class: Metabolism > Metabolism of cofactors and vitamins

Betaine biosynthesis, choline => betaine (module M00555, complete in this genome):
(1) Choline => Betaine aldehyde. Choline + Oxygen + 2 Reduced ferredoxin + 2 H+ <=> Betaine aldehyde + 2 H2O + 2 Oxidized ferredoxin (R07409, EC 1.14.15.7). Catalysed by choline monooxygenase: 103323632.
(2) Betaine aldehyde => Betaine. Betaine aldehyde + NAD+ + H2O <=> Betaine + NADH + 2 H+ (R02565, EC 1.2.1.8). Catalysed by betaine-aldehyde dehydrogenase: 103329928, 103338288, 103338290; aldehyde dehydrogenase family 7 member A1: ALDH7B4 (103340601). Alternatively: Betaine aldehyde + NADP+ + H2O <=> Betaine + NADPH + 2 H+ (R02566, EC 1.2.1.8). Catalysed by betaine-aldehyde dehydrogenase: 103329928, 103338288, 103338290; aldehyde dehydrogenase family 7 member A1: ALDH7B4.

C1-unit interconversion, prokaryotes (module M00140, complete in this genome):
(1) Tetrahydrofolate <=> 5,10-Methylenetetrahydrofolate. 5,10-Methylenetetrahydrofolate + Glycine + H2O <=> Tetrahydrofolate + L-Serine (R00945, EC 2.1.2.1). Catalysed by glycine hydroxymethyltransferase: 103319426, SHM4 (103322660), 103328802, 103332951, SHM7 (103332952), SHM1 (103335369), 103336461, 103343996, 103344066.
(2) 5,10-Methylenetetrahydrofolate <=> 5,10-Methenyltetrahydrofolate. 5,10-Methylenetetrahydrofolate + NADP+ <=> 5,10-Methenyltetrahydrofolate + NADPH (R01220, EC 1.5.1.5). Catalysed by methylenetetrahydrofolate dehydrogenase (NADP+) / methenyltetrahydrofolate cyclohydrolase: 103322967, EMB3127 (103331884), 103333894, 103333901, 103342355.
(3) 5,10-Methenyltetrahydrofolate <=> 10-Formyltetrahydrofolate. 5,10-Methenyltetrahydrofolate + H2O <=> 10-Formyltetrahydrofolate + H+ (R01655, EC 3.5.4.9). Catalysed by methylenetetrahydrofolate dehydrogenase (NADP+) / methenyltetrahydrofolate cyclohydrolase: 103322967, EMB3127, 103333894, 103333901, 103342355.
(4) 10-Formyltetrahydrofolate <=> Tetrahydrofolate. Tetrahydrofolate + Formate + ATP <=> ADP + Orthophosphate + 10-Formyltetrahydrofolate (R00943, EC 6.3.4.3). Catalysed by formate--tetrahydrofolate ligase: THFS (103327220).

Methionine degradation (module M00035, partly present):
(1) L-Methionine => S-Adenosyl-L-methionine. Orthophosphate + Diphosphate + S-Adenosyl-L-methionine <=> ATP + L-Methionine + H2O (R00177, EC 2.5.1.6). Catalysed by S-adenosylmethionine synthetase: 103323276, SAM-2 (103327270), 103339824, 103344495.
(2) S-Adenosyl-L-methionine => S-Adenosyl-L-homocysteine. S-Adenosyl-L-methionine + DNA cytosine <=> S-Adenosyl-L-homocysteine + 5-Methylcytosine in DNA (R04858, EC 2.1.1.37). Catalysed by DNA (cytosine-5)-methyltransferase 1: CMT3 (103325919), CMT2 (103336940), 103340319; DNA (cytosine-5)-methyltransferase 3: 103344610.
(3) S-Adenosyl-L-homocysteine => L-Homocysteine. S-Adenosyl-L-homocysteine + H2O <=> Adenosine + L-Homocysteine (R00192, EC 3.13.2.1). Catalysed by adenosylhomocysteinase: HOG1 (103322659).
(4) L-Serine + L-Homocysteine => L-Cystathionine. Reaction R01290. No gene is listed for this step.

Further reactions:
* Tetrahydrofolate <=> 5,10-Methylenetetrahydrofolate. [Protein]-S8-aminomethyldihydrolipoyllysine + Tetrahydrofolate <=> Dihydrolipoylprotein + 5,10-Methylenetetrahydrofolate + Ammonia (R04125, EC 2.1.2.10). Catalysed by glycine cleavage system T protein (aminomethyltransferase): LOC103324417 (103324417).
* 5,10-Methylenetetrahydrofolate <=> Dihydrofolate. dUMP + 5,10-Methylenetetrahydrofolate <=> Dihydrofolate + dTMP (R02101, EC 2.1.1.45). Catalysed by dihydrofolate reductase / thymidylate synthase: 103335682.
* Dihydrofolate <=> Tetrahydrofolate. Tetrahydrofolate + NAD+ <=> Dihydrofolate + NADH + H+ (R00936, EC 1.5.1.3). Catalysed by dihydrofolate reductase / thymidylate synthase: 103335682.
* Dihydrofolate <=> Tetrahydrofolate. Tetrahydrofolate + NADP+ <=> Dihydrofolate + NADPH + H+ (R00939, EC 1.5.1.3). Catalysed by dihydrofolate reductase / thymidylate synthase: 103335682.
* 5,10-Methylenetetrahydrofolate => 5-Methyltetrahydrofolate. 5-Methyltetrahydrofolate + NAD+ <=> 5,10-Methylenetetrahydrofolate + NADH + H+ (R07168, EC 1.5.1.54). Catalysed by methylenetetrahydrofolate reductase (NADH): 103341358.
* 5,10-Methenyltetrahydrofolate => Folinic acid. Folinic acid <=> 5,10-Methenyltetrahydrofolate + H2O (R02300, EC 2.1.2.10). Catalysed by glycine cleavage system T protein (aminomethyltransferase): LOC103324417.
* Folinic acid => 5,10-Methenyltetrahydrofolate. ATP + Folinic acid + H+ <=> ADP + Orthophosphate + 5,10-Methenyltetrahydrofolate (R02301, EC 6.3.3.2). Catalysed by 5-formyltetrahydrofolate cyclo-ligase: 103321478, COG0212 (103336243), 103338266.
* 5,10-Methenyltetrahydrofolate => Tetrahydrofolate. 5'-Phosphoribosylglycinamide + 5,10-Methenyltetrahydrofolate + H2O <=> 5'-Phosphoribosyl-N-formylglycinamide + Tetrahydrofolate (R04326, EC 2.1.2.2). Catalysed by phosphoribosylglycinamide formyltransferase: 103327004.
* 10-Formyltetrahydrofolate => Tetrahydrofolate. 10-Formyltetrahydrofolate + H2O <=> Formate + Tetrahydrofolate (R00944, EC 3.5.1.10). Catalysed by formyltetrahydrofolate deformylase: LOC103337081 (103337081).
* 10-Formyltetrahydrofolate <=> Tetrahydrofolate. 10-Formyltetrahydrofolate + 5'-Phosphoribosylglycinamide <=> Tetrahydrofolate + 5'-Phosphoribosyl-N-formylglycinamide (R04325, EC 2.1.2.2). Catalysed by phosphoribosylglycinamide formyltransferase: 103327004.
* 10-Formyltetrahydrofolate <=> Tetrahydrofolate. 10-Formyltetrahydrofolate + 1-(5'-Phosphoribosyl)-5-amino-4-imidazolecarboxamide <=> Tetrahydrofolate + 1-(5'-Phosphoribosyl)-5-formamido-4-imidazolecarboxamide (R04560, EC 2.1.2.3). Catalysed by phosphoribosylaminoimidazolecarboxamide formyltransferase / IMP cyclohydrolase: 103336648.
* L-Homocysteine => L-Methionine. S-Methyl-L-methionine + L-Homocysteine <=> 2 L-Methionine (R11063, EC 2.1.1.10). Catalysed by homocysteine S-methyltransferase: LOC103324014 (103324014), HMT2 (103334212), HMT-1 (103341478).
* Folate => Tetrahydrofolate. Tetrahydrofolate + 2 NAD+ <=> Folate + 2 NADH + 2 H+ (R00937, EC 1.5.1.3). Catalysed by dihydrofolate reductase / thymidylate synthase: 103335682.
* Folate => Tetrahydrofolate. Tetrahydrofolate + 2 NADP+ <=> Folate + 2 NADPH + 2 H+ (R00940, EC 1.5.1.3). Catalysed by dihydrofolate reductase / thymidylate synthase: 103335682.
* Folate <=> Dihydrofolate. Dihydrofolate + NAD+ <=> Folate + NADH + H+ (R02235, EC 1.5.1.3). Catalysed by dihydrofolate reductase / thymidylate synthase: 103335682.
* Folate <=> Dihydrofolate. Dihydrofolate + NADP+ <=> Folate + NADPH + H+ (R02236, EC 1.5.1.3). Catalysed by dihydrofolate reductase / thymidylate synthase: 103335682.

Other genes on the map:
* 103320553: glycine dehydrogenase (decarboxylating), mitochondrial [K00281; EC 1.4.4.2]
* 103323127: dihydrolipoyl dehydrogenase 1, chloroplastic-like [K00382; EC 1.8.1.4]
* 103323235: dihydrolipoyl dehydrogenase, mitochondrial [K00382; EC 1.8.1.4]
* 103325447: glycine cleavage system H protein 2, mitochondrial [K02437]
* 103329007: glycine cleavage system H protein 2, mitochondrial-like [K02437]
* 103336932: glycine cleavage system H protein, mitochondrial [K02437]

Modules complete in this genome:
* Tetrahydrofolate biosynthesis, GTP => THF (M00126)
* C1-unit interconversion, prokaryotes (M00140)
* Betaine biosynthesis, choline => betaine (M00555)
* Glycine cleavage system (M00621)
